A KEGG organism pathway
Organism: Brasilonema octagenarum (Prokaryotes > Bacteria > Cyanobacteriota > Brasilonema)
Projected from a reference pathway through KEGG orthologs, so not all of it need apply to this organism.
Only part of this genome's gene assignments is listed here.

Reactions
- D-Xylulose <=> D-Xylulose 5-phosphate. ATP + D-Xylulose <=> ADP + D-Xylulose 5-phosphate (R01639, EC 2.7.1.17). Catalysed by xylulokinase: xylB (DP113_10570).

The pathway described above: Pentose and glucuronate interconversions - Brasilonema octagenarum
KEGG pathway box00040
Class: Metabolism > Carbohydrate metabolism
